Organism: Collinsella aerofaciens ATCC 25986. Proteins placed by automatic annotation (unreviewed entries).

Member: glucuronate isomerase (EC 5.3.1.12). Genes: uxaC (GXM19_09495, A4E8T5)
  aldehydo-D-galacturonate = keto-D-tagaturonate [RHEA:27702]
  D-glucuronate = D-fructuronate [RHEA:13049]

Pathway: pentose and glucuronate interconversion (carbohydrate metabolism) in Collinsella aerofaciens ATCC 25986.
